# Clec11a
Organism: Mus musculus (translated from human by orthology)
Evidence: text mining, prediction, high-throughput screens or automatic expansion of pathway diagrams; not curated as such by hand
Identifier: O88200
Protein name: C-type lectin domain family 11 member A

Text-mined or predicted regulation:
- Transcription factors without a cited paper, each regulates transcription of Clec11a: Ctcf, E2f1, Egr1, Ets1, Fos, Gata2, Tfap2c, Vdr, Znf263 [PAZAR, DoRothEA confidence D]; Ep300 [ENCODE-distal]; Hinfp [ReMap, DoRothEA confidence D]